Organism: Mus musculus (translated from human by orthology)

Regulation collected from pathway and interaction resources:
1. Ep300 (Histone acetyltransferase p300) inhibits [this gene product] [SIGNOR; PMID 21726808]
2. Foxo1 (Forkhead box protein O1) activates [this gene product] [SPIKE, Wang; PMID 17627282]
3. Rara (Retinoic acid receptor alpha) acts on [this gene product] [SPIKE; PMID 16081280]
4. Sirt2 (NAD-dependent protein deacetylase sirtuin-2) activates [this gene product] [SIGNOR; PMID 21726808]
5. Ubr5 inhibits [this gene product] [SIGNOR; PMID 21726808]
6. Signalling regulators without a cited paper, each acts on [this gene product]: Akt1 [PhosphoSite, Sparser]
7. Signalling regulators without a cited paper, each activates [this gene product]: Creb1, Foxa2, Foxa3, Rxra, Rxrb, Rxrg [Wang]
8. Creb1 (Cyclic AMP-responsive element-binding protein 1) induces transcription of [this gene product] [ExTRI, KEGG, NTNU.Curated, RegNetwork, TRED, DoRothEA confidence A; PMID 10085123, 10854692, 11092886, 1655770, 16803882, 19583954, 20022930, 20137375, 20688914, 20797423, 21406501, 23058912, 24046422, 8093246, 8386317, 9593667]
9. Cebpb (CCAAT/enhancer-binding protein beta) induces transcription of [this gene product] [ExTRI, NTNU.Curated; PMID 10026211, 10224054, 10681569, 10854692, 11453665, 12070172, 12560325, 15793235, 20797423, 20930553, 22955269, 8093246, 8928898, 9867832]
10. Hnf4a (Hepatocyte nuclear factor 4-alpha) induces transcription of [this gene product] [ARACNe-GTEx, DoRothEA-A, ENCODE-proximal, ExTRI, GEREDB, HTRI, HTRIdb, KEGG, NTNU.Curated, PAZAR, SIGNOR, TFactS, DoRothEA confidence A; PMID 11557972, 12840167, 14722127, 16308421, 19651778, 19720831, 20577053, 7819133, 7831301, 7935427]
11. Cebpa (CCAAT/enhancer-binding protein alpha) induces transcription of [this gene product] [ARACNe-GTEx, ExTRI, GEREDB, NTNU.Curated, PAZAR, TRRUST, DoRothEA confidence A; PMID 10224054, 10681569, 10854692, 12237288, 12560325, 17094771, 7935427, 8093246, 9867832]
12. Nr0b2 (Nuclear receptor subfamily 0 group B member 2) induces transcription of [this gene product] [ExTRI, NTNU.Curated; PMID 12324453, 15358835, 17094771, 18459945, 18505831, 19720831, 20688914, 22977252]
13. Foxo1 (Forkhead box protein O1) induces transcription of [this gene product] [DoRothEA-A, ExTRI, KEGG, NTNU.Curated, SIGNOR, TFactS, TFe, DoRothEA confidence A; PMID 11467835, 16375695, 16492665, 16804074, 22296760, 22521266, 23995837]
14. Nr3c1 (Glucocorticoid receptor) induces transcription of [this gene product] [ExTRI, NTNU.Curated, SIGNOR; PMID 11069927, 11333185, 11557972, 12560325, 16100117, 17095578, 26652733]
15. Atf2 (Cyclic AMP-dependent transcription factor ATF-2) induces transcription of [this gene product] [ExTRI, GEREDB, KEGG, RegNetwork, TRED, TRRUST, DoRothEA confidence A; PMID 11042264, 12453892, 15907483, 17314398, 9712902]
16. Foxm1 induces transcription of [this gene product] [ExTRI, NTNU.Curated; PMID 15358835, 7532283, 8817653]
17. Srebf1 (Sterol regulatory element-binding protein 1) represses transcription of [this gene product] [ExTRI, GEREDB, NTNU.Curated, TFactS, TRRUST, DoRothEA confidence D; PMID 11443121, 14722127, 14744869]
18. Jun (Transcription factor Jun) represses transcription of [this gene product] [ExTRI, NTNU.Curated; PMID 1325459, 19651778]
19. Rela (Transcription factor p65) represses transcription of [this gene product] [ExTRI, NTNU.Curated; PMID 10913132, 20137375]
20. Sp1 induces transcription of [this gene product] [ENCODE-proximal, ExTRI, NTNU.Curated, RegNetwork, TFactS, TRED, TRRUST, DoRothEA confidence A; PMID 14744869, 19329064]
21. Znf692 (Zinc finger protein 692) represses transcription of [this gene product] [ExTRI, GOA, SIGNOR; PMID 17097062, 21910974]
22. Atf3 (Cyclic AMP-dependent transcription factor ATF-3) represses transcription of [this gene product] [ExTRI, NTNU.Curated, ReMap, DoRothEA confidence D; PMID 11916968]
23. Atf6 (Cyclic AMP-dependent transcription factor ATF-6 alpha) induces transcription of [this gene product] [ExTRI, NTNU.Curated; PMID 20022930]
24. Crtc2 (CREB-regulated transcription coactivator 2) induces transcription of [this gene product] [KEGG, SIGNOR; PMID 26652733]
25. Esrra (Steroid hormone receptor ERR1) represses transcription of [this gene product] [ExTRI, NTNU.Curated; PMID 16267049]
26. Fos (Protein c-Fos) represses transcription of [this gene product] [ExTRI, NTNU.Curated; PMID 1325459]
27. Nr1d1 (Nuclear receptor subfamily 1 group D member 1) represses transcription of [this gene product] [ExTRI, NTNU.Curated; PMID 24311788]
28. Nr2c2 (Nuclear receptor subfamily 2 group C member 2) induces transcription of [this gene product] [ExTRI, NTNU.Curated; PMID 17827404]
29. Ppara (Peroxisome proliferator-activated receptor alpha) induces transcription of [this gene product] [ExTRI, KEGG, NTNU.Curated, RegNetwork, TRED, DoRothEA confidence A; PMID 11728630]
30. Ppard (Peroxisome proliferator-activated receptor delta) induces transcription of [this gene product] [ExTRI, NTNU.Curated; PMID 11728630]
31. Rara (Retinoic acid receptor alpha) induces transcription of [this gene product] [ExTRI, PAZAR, RegNetwork, TRED, DoRothEA confidence A; PMID 21519922]
32. Rxra (Retinoic acid receptor RXR-alpha) induces transcription of [this gene product] [ENCODE-proximal, NTNU.Curated; PMID 21450790]
33. Srebf2 (Sterol regulatory element-binding protein 2) represses transcription of [this gene product] [TFactS; PMID 14744869]
34. Zbtb46 (Zinc finger and BTB domain-containing protein 46) induces transcription of [this gene product] [SIGNOR; PMID 30962287]
35. Transcription factors without a cited paper, each represses transcription of [this gene product]: Nr2f1, Nr2f2 [TFactS]
36. Transcription factors without a cited paper, each regulates transcription of [this gene product]: Rxrg [HOCOMOCO, KEGG, DoRothEA confidence C]
37. Acetylation at Lys70 by Ep300 [SIGNOR; PMID 21726808]
38. Deacetylation at Lys70 by Sirt2 [SIGNOR; PMID 21726808]
39. Acetylation at Lys71 by Ep300 [SIGNOR; PMID 21726808]
40. Deacetylation at Lys71 by Sirt2 [SIGNOR; PMID 21726808]
41. Phosphorylation at Ser90 by Akt1 [PhosphoSite, Sparser]
42. Binding partners, no direction known: Foxo3 [KEGG]; Foxo6 [KEGG]

Target: Pck1
Identifier: Q9Z2V4
Protein name: Phosphoenolpyruvate carboxykinase, cytosolic [GTP]